Purine nucleoside salvage in Thiohalobacter thiocyanaticus

Class: Purine metabolism. Proteins placed by automatic annotation (unreviewed entries).

Member: S-methyl-5'-thioinosine phosphorylase (EC 2.4.2.44). Genes: FOKN1_2126 (A0A1Z4VSA0), D6C00_15175 (A0A426QEC9)
  S-methyl-5'-thioinosine + phosphate = 5-(methylsulfanyl)-alpha-D-ribose 1-phosphate + hypoxanthine [RHEA:30643]
